One subsystem of EMBL GEMs Sandaracinus amylolyticus DSM 53668, a genome-scale metabolic model of Sandaracinus amylolyticus DSM 53668: 128 reactions and 128 genes.
The model file names no subsystems; reactions are grouped by the subsystem or pathway that their identifiers have in BiGG, VMH, KEGG or MetaCyc, so a group may be only a fragment of its pathway.

reaction | equation | compartment | EC | gene rule | PMID
4-amino-4-deoxychorismate synthase | Chorismate + L-Glutamine → 4-amino-4-deoxychorismate + L-Glutamate | cytosol | 2.6.1.85 | WP_053234441.1 and WP_083458618.1 | -
4-aminobenzoate synthase | 4-amino-4-deoxychorismate → 4-Aminobenzoate + H+ + Pyruvate | cytosol | 4.1.3.38 | WP_083457624.1 | -
Dihydropteroate synthase | 4-Aminobenzoate + 6-hydroxymethyl-dihydropterin pyrophosphate → Dihydropteroate + Diphosphate | cytosol | 2.5.1.15 | WP_053234841.1 | -
Dihydrofolate synthase | ATP + Dihydropteroate + L-Glutamate → ADP + 7,8-Dihydrofolate + H+ + Phosphate | cytosol | 6.3.2.17 | WP_083458511.1 | -
Dihydrofolate reductase | 7,8-Dihydrofolate + H+ + NADPH ⇌ NADP+ + 5,6,7,8-Tetrahydrofolate | cytosol | 1.5.1.3 | WP_053231336.1 or WP_053238435.1 | -
Gamma-glutamylcysteine synthetase | ATP + L-Cysteine + L-Glutamate → ADP + Gamma-L-Glutamyl-L-cysteine + H+ + Phosphate | cytosol | 6.3.2.2 | - | -
Glutathione synthetase | ATP + Gamma-L-Glutamyl-L-cysteine + Glycine → ADP + Reduced glutathione + H+ + Phosphate | cytosol | 6.3.2.3 | WP_053238212.1 | -
Formaldehyde glutathione ligase (spontaneous) | Formaldehyde + Reduced glutathione ⇌ Hydroxymethylglutathione | cytosol | 4.4.1.22 | none (spontaneous) | -
Formaldehyde dehydrogenase | Hydroxymethylglutathione + NAD+ ⇌ S-Formylglutathione + H+ + NADH | cytosol | 1.1.1, 1.1.1.284 | WP_053230545.1 | -
S-Formylglutathione hydralase | S-Formylglutathione + H2O → Formate + Reduced glutathione + H+ | cytosol | 3.1.2.12 | WP_053230546.1 | -
Glutathione oxidoreductase | Oxidized glutathione + H+ + NADPH ⇌ 2 Reduced glutathione + NADP+ | cytosol | 1.8.1.7 | WP_053233076.1 | -
Glutamyl-tRNA synthetase | ATP + L-Glutamate + TRNA (Glu) → AMP + L-Glutamyl-tRNA(Glu) + Diphosphate | cytosol | 6.1.1.24 | WP_053230772.1 or WP_053232066.1 | -
Glutamyl-tRNA reductase | L-Glutamyl-tRNA(Glu) + H+ + NADPH → L-Glutamate 1-semialdehyde + NADP+ + TRNA (Glu) | cytosol | 1.2.1.70 | WP_053236121.1 | -
Glutamate-1-semialdehyde aminotransferase | L-Glutamate 1-semialdehyde ⇌ 5-Amino-4-oxopentanoate | cytosol | 5.4.3.8 | WP_053234595.1 or WP_053235834.1 | -
Porphobilinogen synthase | 2 5-Amino-4-oxopentanoate → H+ + 2 H2O + Porphobilinogen | cytosol | 4.2.1.24 | WP_053234616.1 | -
Hydroxymethylbilane synthase | H2O + 4 Porphobilinogen → Hydroxymethylbilane + 4 Ammonium | cytosol | 4.3.1.8 | WP_053236118.1 | -
Uroporphyrinogen-III synthase | Hydroxymethylbilane → H2O + Uroporphyrinogen III | cytosol | 4.2.1.75 | WP_053234095.1 | -
Uroporphyrinogen decarboxylase (uroporphyrinogen III) | 4 H+ + Uroporphyrinogen III → 4 CO2 + Coproporphyrinogen III | cytosol | 4.1.1.37 | WP_053233010.1 | -
Coproporphyrinogen oxidase (O2 required) | Coproporphyrinogen III + 2 H+ + O2 → 2 CO2 + 2 H2O + Protoporphyrinogen IX | cytosol | 1.3.3.3 | WP_053236026.1 | -
Protoporphyrinogen oxidase (aerobic) | 1.5 O2 + Protoporphyrinogen IX → 3 H2O + Protoporphyrin | cytosol | 1.3.3.4 | WP_053233011.1 or WP_053233411.1 | -
Ferrochelatase | Fe2+ + Protoporphyrin → 2 H+ + Protoheme | cytosol | 4.99.1.1 | WP_053238781.1 | -
Heme O synthase | Farnesyl diphosphate + H2O + Protoheme → Heme O + Diphosphate | cytosol | 2.5.1.- | WP_053237629.1 | -
Oxygen Independent coproporphyrinogen-III oxidase | 2 S-Adenosyl-L-methionine + Coproporphyrinogen III → 2 CO2 + 2 5'-Deoxyadenosine + 2 L-Methionine + Protoporphyrinogen IX | cytosol | 1.3.99.22 | WP_053236026.1 or WP_083457079.1 | -
5'-deoxyadenosine nuclosidase | 5'-Deoxyadenosine + H2O → 5'-deoxyribose + Adenine | cytosol | - | - | -
O-Phospho-4-hydroxy-L-threonine:2-oxoglutarate aminotransferase | L-Glutamate + 2-Oxo-3-hydroxy-4-phosphobutanoate ⇌ 2-Oxoglutarate + O-Phospho-4-hydroxy-L-threonine | cytosol | 2.6.1.52 | WP_053238367.1 | -
Pyridoxine 5'-phosphate synthase | 1-deoxy-D-xylulose 5-phosphate + NAD+ + O-Phospho-4-hydroxy-L-threonine → CO2 + H+ + 2 H2O + NADH + Pyridoxine 5'-phosphate + Phosphate | cytosol | - | WP_053233524.1 and WP_053233775.1 | -
Pyridoxine 5'-phosphate oxidase | O2 + Pyridoxine 5'-phosphate → Hydrogen peroxide + Pyridoxal 5'-phosphate | cytosol | 1.4.3.5 | WP_053235804.1 | -
D-alanine transaminase | D-Alanine + Pyridoxal 5'-phosphate → Pyridoxamine 5'-phosphate + Pyruvate | cytosol | - | WP_053234397.1 | -
Hypothetical enyme | H2O + Pyridoxamine 5'-phosphate → Phosphate + Pyridoxamine | cytosol | 3.1.3.74 | - | -
Pyridoxamine 5'-phosphate oxidase | H2O + O2 + Pyridoxamine 5'-phosphate → Hydrogen peroxide + Ammonium + Pyridoxal 5'-phosphate | cytosol | 1.4.3.5 | WP_053235804.1 | -
Alanine transaminase | L-Alanine + Pyridoxal 5'-phosphate → Pyridoxamine 5'-phosphate + Pyruvate | cytosol | - | WP_053234397.1 | -
Pyridoxal 5-phosphate phosphatase | H2O + Pyridoxal 5'-phosphate → Phosphate + Pyridoxal | cytosol | 3.1.3.74 | WP_075097615.1 or WP_083457172.1 | -
Pyridoxal kinase | ATP + Pyridoxal → ADP + H+ + Pyridoxal 5'-phosphate | cytosol | 2.7.1.35 | - | -
Pyridoxine 5-phosphate phosphatase | H2O + Pyridoxine 5'-phosphate → Phosphate + Pyridoxine | cytosol | 3.1.3.74 | WP_083457172.1 | -
4-amino-2-methyl-5-phosphomethylpyrimidine synthetase | 5-amino-1-(5-phospho-D-ribosyl)imidazole + H2O → 4-Amino-2-methyl-5-phosphomethylpyrimidine + 2 Formate + 4 H+ | cytosol | - | WP_083458610.1 | -
Phosphomethylpyrimidine kinase | 4-Amino-2-methyl-5-phosphomethylpyrimidine + ATP → 2-Methyl-4-amino-5-hydroxymethylpyrimidine diphosphate + ADP | cytosol | 2.7.4.7 | WP_053233786.1 | -
2-Methyl-4-amino-5-hydroxymethylpyrimidine diphosphatase | 2-Methyl-4-amino-5-hydroxymethylpyrimidine diphosphate + H2O → 4-Amino-2-methyl-5-phosphomethylpyrimidine + H+ + Phosphate | cytosol | - | WP_053239162.1 or WP_075097615.1 | -
Thiamine-phosphate diphosphorylase | 2-Methyl-4-amino-5-hydroxymethylpyrimidine diphosphate + 4-Methyl-5-(2-phosphoethyl)-thiazole + H+ → Diphosphate + Thiamin monophosphate | cytosol | 2.5.1.3 | WP_053233786.1 or WP_083458636.1 | -
Thiamine-phosphate kinase | ATP + Thiamin monophosphate → ADP + Thiamine diphosphate | cytosol | 2.7.4.16 | WP_053234568.1 | -
Thiamin pyrophosphatase | H2O + Thiamine diphosphate → H+ + Phosphate + Thiamin monophosphate | cytosol | 3.6.1.15 | WP_053239162.1 | -
4-amino-2-methyl-5-phosphomethylpyrimidine synthetase | 5-amino-1-(5-phospho-D-ribosyl)imidazole + H2O + NAD+ → 4-Amino-2-methyl-5-phosphomethylpyrimidine + 2 Formate + 3 H+ + NADH | cytosol | - | WP_083458610.1 | -
Aspartate 1-decarboxylase | L-Aspartate + H+ → Beta-Alanine + CO2 | cytosol | 4.1.1.15 | WP_053235795.1 | -
Pantothenate synthase | Beta-Alanine + ATP + (R)-Pantoate → AMP + H+ + (R)-Pantothenate + Diphosphate | cytosol | 6.3.2.1 | WP_053237706.1 | -
Pantothenate kinase | ATP + (R)-Pantothenate → D-4'-Phosphopantothenate + ADP + H+ | cytosol | 2.7.1.33 | WP_053236425.1 or WP_053236827.1 | -
Phosphopantothenate-cysteine ligase | D-4'-Phosphopantothenate + CTP + L-Cysteine → N-((R)-4-Phosphopantothenoyl)-L-cysteine + CMP + H+ + Diphosphate | cytosol | 6.3.2.5 | WP_053234400.1 | -
Phosphopantothenoylcysteine decarboxylase | N-((R)-4-Phosphopantothenoyl)-L-cysteine + H+ → CO2 + Pantetheine 4'-phosphate | cytosol | 4.1.1.36 | WP_053234400.1 | -
Pantetheine-phosphate adenylyltransferase | ATP + H+ + Pantetheine 4'-phosphate → Dephospho-CoA + Diphosphate | cytosol | 2.7.7.3 | WP_053231235.1 or WP_053234552.1 or WP_083458233.1 | -
Dephospho-CoA kinase | ATP + Dephospho-CoA → ADP + CoA + H+ | cytosol | 2.7.1.24 | WP_053237238.1 | -
L-aspartate oxidase | L-Aspartate + O2 → H+ + Hydrogen peroxide + Iminoaspartate | cytosol | 1.4.3.16 | - | -
Quinolinate synthase | Dihydroxyacetone phosphate + Iminoaspartate → 2 H2O + Phosphate + Quinolinate | cytosol | 2.5.1.72 | WP_053232744.1 | -
Nicotinate-nucleotide diphosphorylase (carboxylating) | 2 H+ + 5-Phospho-alpha-D-ribose 1-diphosphate + Quinolinate → CO2 + Nicotinate D-ribonucleotide + Diphosphate | cytosol | 2.4.2.19 | WP_053233374.1 | -
Biotin synthase (ala-L producing) | L-Cysteine + Dethiobiotin → L-Alanine + Biotin + 2 H+ | cytosol | - | WP_075097729.1 | -
Biotin synthase | Dethiobiotin + 2 Sulfur ⇌ Biotin + Hydrogen sulfide | cytosol | 2.8.1.6 | - | -
Biotin synthase | S-Adenosyl-L-methionine + Dethiobiotin + Sulfur → Biotin + 5'-Deoxyadenosine + H+ + L-Methionine | cytosol | 2.8.1.6 | WP_075097729.1 | -
Cyclic pyranopterin monophosphate synthase | GTP + H2O → Cyclic pyranopterin monophosphate + Diphosphate | cytosol | 4.1.99.18 | WP_053234885.1 and WP_053237610.1 | -
Molybdopterin synthase | Cyclic pyranopterin monophosphate + Cu2+ + 2 MoaD Protein with thiocarboxylate → 5 H+ + 2 MoaD Protein with carboxylate + Molybdopterin | cytosol | - | WP_053237437.1 and WP_083458264.1 | -
Molybdopterin synthase sulfurylase | ATP + H+ + MoaD Protein with carboxylate → MoaD Protein with bound AMP + Diphosphate | cytosol | - | WP_083458043.1 | -
MoaD sulfuration (nadh, assumed) | IscS with bound sulfur + MoaD Protein with bound AMP + NADH → AMP + IscS sulfur acceptor protein + MoaD Protein with thiocarboxylate + NAD+ | cytosol | - | WP_053234806.1 and WP_053237437.1 | -
ISC Cysteine desulfuration | L-Cysteine + IscS sulfur acceptor protein → L-Alanine + IscS with bound sulfur | cytosol | - | WP_053234228.1 or WP_053234806.1 | -
ISC [2Fe-2S] regeneration | [2Fe-1S] desulfurated iron-sulfur cluster + IscS with bound sulfur + IscU scaffold protein → 4 H+ + IscS sulfur acceptor protein + IscU with bound [2Fe-2S] cluster | cytosol | - | WP_053234805.1 and WP_053234806.1 | -
ISC [2Fe-2S] Synthesis II | FADH2 + 2 Fe2+ + 2 IscS with bound sulfur + IscU with bound [2Fe-2S] cluster → FAD + 6 H+ + 2 IscS sulfur acceptor protein + IscU with two bound [2Fe-2S] clusters | cytosol | - | WP_053232742.1 and WP_053234805.1 and WP_053234806.1 | -
ISC [4Fe-4S] Reduction | FADH2 + 2 H+ + IscU with two bound [2Fe-2S] clusters → FAD + IscU with bound [4Fe-4S] cluster | cytosol | - | WP_053234805.1 | -
ISC [4Fe-4S] Transfer | 4 H+ + IscU with bound [4Fe-4S] cluster → [4Fe-4S] iron-sulfur cluster + IscU scaffold protein | cytosol | - | WP_053234805.1 and WP_075097598.1 | -
Iron-sulfur cluster damage (peroxide, spontaneous) | 2 [4Fe-4S] iron-sulfur cluster + 2 H+ + Hydrogen peroxide → 2 [3Fe-4S] damaged iron-sulfur cluster + 2 Fe3+ + 2 H2O | cytosol | - | none (spontaneous) | -
Iron-sulfur cluster repair | [3Fe-4S] damaged iron-sulfur cluster + Fe2+ → [4Fe-4S] iron-sulfur cluster | cytosol | - | WP_053237969.1 | -
Lipoate synthase | [4Fe-4S] iron-sulfur cluster + 2 S-Adenosyl-L-methionine + H+ + NAD+ + Octanoate (protein bound) → [2Fe-2S] iron-sulfur cluster + 2 5'-Deoxyadenosine + 2 Fe2+ + Lipoate (protein bound) + 2 L-Methionine + NADH | cytosol | - | - | -
Biotin synthase | [2Fe-2S] iron-sulfur cluster + S-Adenosyl-L-methionine + Dethiobiotin → [2Fe-1S] desulfurated iron-sulfur cluster + Biotin + 5'-Deoxyadenosine + H+ + L-Methionine | cytosol | - | WP_075097729.1 | -
ISC [2Fe-2S] Transfer | 4 H+ + IscU with bound [2Fe-2S] cluster → [2Fe-2S] iron-sulfur cluster + IscU scaffold protein | cytosol | - | WP_053234805.1 and WP_075097598.1 | -
Thiazole phosphate synthesis | ATP + Dehydroglycine + 1-deoxy-D-xylulose 5-phosphate + H+ + IscS with bound sulfur + NADPH → 4-Methyl-5-(2-phosphoethyl)-thiazole + AMP + CO2 + 2 H2O + IscS sulfur acceptor protein + NADP+ + Diphosphate | cytosol | - | WP_053233038.1 and WP_053233779.1 and WP_053234228.1 and WP_083458636.1 | -
Molybdopterin adenylyltransferase | ATP + H+ + Molybdopterin → Adenylated molybdopterin + Diphosphate | cytosol | 2.7.7.75 | WP_053235462.1 | -
Bis-molybdenum cofactor synthase | Molybdenum cofactor + Adenylated molybdopterin → AMP + Bis-molybdenum cofactor + Cu2+ | cytosol | - | WP_053233525.1 | -
Bis-molybdopterin guanine dinucleotide synthase (single GDP) | Bis-molybdenum cofactor + GTP + H+ → Bis-molybdopterin mono-guanine dinucleotide + Diphosphate | cytosol | - | WP_053230888.1 | -
Bis-molybdopterin guanine dinucleotide synthase | Bis-molybdopterin mono-guanine dinucleotide + GTP + H+ → Bis-molybdopterin guanine dinucleotide + Diphosphate | cytosol | - | WP_053230888.1 | -
Molybdenum cofactor synthase | 2 H+ + Molybdate + Adenylated molybdopterin → AMP + Cu2+ + H2O + Molybdenum cofactor | cytosol | - | WP_053233525.1 | -
3,4-Dihydroxy-2-butanone-4-phosphate synthase | D-Ribulose 5-phosphate → 3,4-dihydroxy-2-butanone 4-phosphate + Formate + H+ | cytosol | 4.1.99.12 | WP_053234212.1 or WP_075097727.1 | -
Riboflavin synthase | 4-(1-D-Ribitylamino)-5-aminouracil + 3,4-dihydroxy-2-butanone 4-phosphate → 6,7-Dimethyl-8-(1-D-ribityl)lumazine + 2 H2O + Phosphate | cytosol | 2.5.1.78 | WP_053238874.1 or (WP_053238874.1 and WP_075097960.1) | -
Riboflavin synthase | 2 6,7-Dimethyl-8-(1-D-ribityl)lumazine → 4-(1-D-Ribitylamino)-5-aminouracil + Riboflavin | cytosol | 2.5.1.9 | WP_053238874.1 or WP_075097960.1 or (WP_053238874.1 and WP_075097960.1) | -
Riboflavin kinase | ATP + Riboflavin → ADP + FMN + H+ | cytosol | 2.7.1.26 | WP_053230752.1 | -
FMN adenylyltransferase | ATP + FMN + H+ → FAD + Diphosphate | cytosol | 2.7.7.2 | WP_053230752.1 | -
FMN reductase | FMN + H+ + NADH → Reduced FMN + NAD+ | cytosol | 1.5.1.42 | WP_053230936.1 | -
1-Deoxy-D-xylulose kinase | ATP + 1-deoxy-D-xylulose → ADP + 1-deoxy-D-xylulose 5-phosphate + H+ | cytosol | 2.7.1 | - | -
Thiazole phosphate synthesis | ATP + L-Cysteine + 1-deoxy-D-xylulose 5-phosphate + L-Tyrosine → 4-Methyl-5-(2-phosphoethyl)-thiazole + L-Alanine + AMP + CO2 + H+ + H2O + Diphosphate + 4-Hydroxy-benzyl alcohol | cytosol | - | WP_053234568.1 or WP_083457833.1 | -
Erythrose 4-phosphate dehydrogenase | D-Erythrose 4-phosphate + H2O + NAD+ ⇌ 4-Phospho-D-erythronate + 2 H+ + NADH | cytosol | 1.2.1.72 | WP_053234055.1 | -
Erythronate 4-phosphate (4per) dehydrogenase | 4-Phospho-D-erythronate + NAD+ ⇌ H+ + NADH + 2-Oxo-3-hydroxy-4-phosphobutanoate | cytosol | 1.1.1.290 | - | -
GDP diphosphokinase | ATP + GDP → AMP + H+ + Guanosine 3',5'-bis(diphosphate) | cytosol | 2.7.6.5 | WP_053237549.1 | -
Guanosine-3',5'-bis(diphosphate) 3'-diphosphatase | H2O + Guanosine 3',5'-bis(diphosphate) → GDP + Diphosphate | cytosol | 3.1.7.2 | WP_053234239.1 or WP_053237662.1 | -
Glutathione hydralase (periplasmic) | Reduced glutathione + H2O → Cys-Gly + L-Glutamate | periplasm | 3.4.19, 3.4.19.13 | WP_053238211.1 | -
GTP cyclohydrolase I | GTP + H2O → 2-Amino-4-hydroxy-6-(erythro-1,2,3-trihydroxypropyl)dihydropteridine triphosphate + Formate + H+ | cytosol | 3.5.4.16 | WP_053237621.1 | -
Dihydroneopterin triphosphate pyrophosphatase | 2-Amino-4-hydroxy-6-(erythro-1,2,3-trihydroxypropyl)dihydropteridine triphosphate + H2O → Dihydroneopterin monophosphate + H+ + Diphosphate | cytosol | 3.6.1.67 | WP_053231342.1 or WP_053233027.1 or WP_053234409.1 or WP_053235136.1 or WP_053239090.1 or WP_053239162.1 or WP_083457800.1 | -
Dihydroneopterin monophosphate dephosphorylase | Dihydroneopterin monophosphate + H2O → Dihydroneopterin + Phosphate | cytosol | 3.6.1.- | WP_053235136.1 or WP_053237174.1 or WP_053239090.1 or WP_083457800.1 | -
Dihydroneopterin aldolase reversible | Dihydroneopterin ⇌ 6-hydroxymethyl dihydropterin + Glycolaldehyde | cytosol | 4.1.2.25 | WP_053231340.1 | -
6-hydroxymethyl-dihydropterin pyrophosphokinase | 6-hydroxymethyl dihydropterin + ATP → 6-hydroxymethyl-dihydropterin pyrophosphate + AMP + H+ | cytosol | 2.7.6.3 | WP_075097412.1 | -
GTP cyclohydrolase II (25drapp) | GTP + 3 H2O → 2,5-Diamino-6-(ribosylamino)-4-(3H)-pyrimidinone 5'-phosphate + Formate + 2 H+ + Diphosphate | cytosol | 3.5.4.25 | WP_053234212.1 or WP_075097727.1 | -
Diaminohydroxyphosphoribosylaminopryrimidine deaminase (25drapp) | 2,5-Diamino-6-(ribosylamino)-4-(3H)-pyrimidinone 5'-phosphate + H+ + H2O → 5-Amino-6-(5'-phosphoribosylamino)uracil + Ammonium | cytosol | 3.5.4.26 | WP_053238875.1 or WP_053239011.1 | -
5-amino-6-(5-phosphoribosylamino)uracil reductase | 5-Amino-6-(5'-phosphoribosylamino)uracil + H+ + NADPH → 5-Amino-6-(5'-phosphoribitylamino)uracil + NADP+ | cytosol | 1.1.1.193 | WP_053238875.1 or WP_053239011.1 | -
Pyrimidine phosphatase | 5-Amino-6-(5'-phosphoribitylamino)uracil + H2O → 4-(1-D-Ribitylamino)-5-aminouracil + Phosphate | cytosol | 3.1.3.- | WP_053237725.1 | -
GTP diphosphokinase | ATP + GTP → AMP + Guanosine 3'-diphosphate 5'-triphosphate + H+ | cytosol | 2.7.6.5 | WP_053237549.1 | -
Guanosine 3'-diphosphate 5'-triphosphate 3'-diphosphatase | Guanosine 3'-diphosphate 5'-triphosphate + H2O → GTP + Diphosphate | cytosol | 3.1.7.2 | WP_053234239.1 | -
Guanosine-5'-triphosphate,3'-diphosphate diphosphatase | Guanosine 3'-diphosphate 5'-triphosphate + H2O → H+ + Phosphate + Guanosine 3',5'-bis(diphosphate) | cytosol | 3.6.1.40 | WP_083457128.1 | -
Hydroxymethylpyrimidine kinase (ATP) | 4-Amino-5-hydroxymethyl-2-methylpyrimidine + ATP → 4-Amino-2-methyl-5-phosphomethylpyrimidine + ADP + H+ | cytosol | 2.7.1.49 | WP_053233786.1 | -
Isochorismate synthase | Chorismate ⇌ Isochorismate | cytosol | 5.4.4.2 | WP_053235831.1 or WP_053238306.1 | -
Isochorismatase | H2O + Isochorismate → 2,3-Dihydro-2,3-dihydroxybenzoate + Pyruvate | cytosol | 3.3.2.1 | WP_053235830.1 | -
2,3-dihydro-2,3-dihydroxybenzoate dehydrogenase | 2,3-Dihydro-2,3-dihydroxybenzoate + NAD+ ⇌ 2,3-Dihydroxybenzoate + H+ + NADH | cytosol | 1.3.1.28 | WP_053238993.1 | -
2,3-dihydroxybenzoate adenylate synthase | 2,3-Dihydroxybenzoate + ATP + H+ → (2,3-Dihydroxybenzoyl)adenylate + Diphosphate | cytosol | 2.7.7.58 | WP_053235832.1 | -
Enterochelin synthase | 3 (2,3-Dihydroxybenzoyl)adenylate + 3 L-seryl-AMP → 6 AMP + Enterochelin + 9 H+ | cytosol | - | WP_053235911.1 | -
Isopentenyl-diphosphate D-isomerase | Isopentenyl diphosphate ⇌ Dimethylallyl diphosphate | cytosol | 5.3.3.2 | WP_083457982.1 | -
Dimethylallyltranstransferase | Dimethylallyl diphosphate + Isopentenyl diphosphate → Geranyl diphosphate + Diphosphate | cytosol | 2.5.1.1 | WP_053231491.1 or WP_053233089.1 or WP_053239147.1 | -
Geranyltranstransferase | Geranyl diphosphate + Isopentenyl diphosphate → Farnesyl diphosphate + Diphosphate | cytosol | 2.5.1.10 | WP_053231491.1 or WP_053233089.1 or WP_053238296.1 or WP_053239147.1 | -
Octaprenyl pyrophosphate synthase | Farnesyl diphosphate + 5 Isopentenyl diphosphate → All-trans-Octaprenyl diphosphate + 5 Diphosphate | cytosol | 2.5.1.90 | WP_053231491.1 or WP_053239147.1 | -
1,4-dihydroxy-2-naphthoate octaprenyltransferase | 1,4-Dihydroxy-2-naphthoate + All-trans-Octaprenyl diphosphate → 2-Demethylmenaquinone 8 + CO2 + H+ + Diphosphate | cytosol | - | WP_053238303.1 | -
S-adenosylmethione:2-demethylmenaquinone methyltransferase | 2-Demethylmenaquinone 8 + S-Adenosyl-L-methionine → S-Adenosyl-L-homocysteine + H+ + Menaquinone 8 | cytosol | - | WP_053236524.1 or WP_053239145.1 | -
1,4-dihydroxy-2-naphthoate octaprenyltransferase | 1,4-Dihydroxy-2-naphthoate + H+ + All-trans-Octaprenyl diphosphate → 2-Demethylmenaquinol 8 + CO2 + Diphosphate | cytosol | 2.5.1.74 | WP_053238303.1 | -
S-adenosylmethione:2-demthylmenaquinole methyltransferase (menaquinone 8) | 2-Demethylmenaquinol 8 + S-Adenosyl-L-methionine → S-Adenosyl-L-homocysteine + H+ + Menaquinol 8 | cytosol | 2.1.1.163 | WP_053238307.1 or WP_053239145.1 | -
Undecaprenyl diphosphate synthase | Farnesyl diphosphate + 8 Isopentenyl diphosphate → 8 Diphosphate + Undecaprenyl diphosphate | cytosol | 2.5.1, 2.5.1.31, 2.5.1. | WP_053238316.1 | -
Lipoyl(octanoyl) transferase | H+ + Octanoyl-ACP (n-C8:0ACP) → Acyl carrier protein + Octanoate (protein bound) | cytosol | - | WP_053235846.1 | -
3-methyl-2-oxobutanoate hydroxymethyltransferase | 3-Methyl-2-oxobutanoate + H2O + 5,10-Methylenetetrahydrofolate → 2-Dehydropantoate + 5,6,7,8-Tetrahydrofolate | cytosol | 2.1.2.11 | WP_053239102.1 | -
2-dehydropantoate 2-reductase | 2-Dehydropantoate + H+ + NADPH → NADP+ + (R)-Pantoate | cytosol | 1.1.1.169 | WP_053234713.1 or WP_053235251.1 | -
NAD diphosphatase | H2O + NAD+ → AMP + 2 H+ + NMN | cytosol | 3.6.1.9 | WP_075097834.1 or WP_083458428.1 | -
Nicotinamide-nucleotide adenylyltransferase | ATP + H+ + NMN → NAD+ + Diphosphate | cytosol | 2.7.7.18 | WP_053235380.1 | -
NAD kinase | ATP + NAD+ → ADP + H+ + NADP+ | cytosol | 2.7.1.23 | WP_053231343.1 or WP_053235036.1 | -
Nmn hydrolysis | H2O + NMN → Phosphate + N Ribosylnicotinamide C11H15N2O5 | extracellular space | 3.1.3.5 | WP_053234739.1 | -
Nicotinamidase | H2O + Nicotinamide → Nicotinate + Ammonium | cytosol | 3.5.1.19 | WP_053231742.1 or WP_053236226.1 | -
Ribosylnicotinamide kinase | ATP + N Ribosylnicotinamide C11H15N2O5 → ADP + H+ + NMN | cytosol | 2.7.1.22 | WP_053238967.1 | -
(L-seryl)adenylate synthase | ATP + H+ + L-Serine ⇌ Diphosphate + L-seryl-AMP | cytosol | - | WP_053233500.1 or WP_053236490.1 or WP_075097658.1 | -
O-succinylbenzoate-CoA synthase | 2-Succinyl-6-hydroxy-2,4-cyclohexadiene-1-carboxylate → H2O + O-Succinylbenzoate | cytosol | 4.2.1.113 | WP_053238302.1 | -
O-succinylbenzoate-CoA ligase | ATP + CoA + O-Succinylbenzoate → AMP + Diphosphate + O-Succinylbenzoyl-CoA | cytosol | 6.2.1.26 | WP_083458399.1 | -
Naphthoate synthase | O-Succinylbenzoyl-CoA → CoA + 1,4-Dihydroxy-2-naphthoate | cytosol | 4.1.3.36 | WP_053231518.1 | -
Tyrosine lyase | S-Adenosyl-L-methionine + NADPH + L-Tyrosine → P-Cresol + 5'-Deoxyadenosine + Dehydroglycine + H+ + L-Methionine + NADP+ | cytosol | 4.1.99.19 | WP_053233037.1 | -

Subsystem: Cofactor and Prosthetic Group Biosynthesis